A KEGG organism pathway
Organism: Cajanus cajan (pigeon pea) (Eukaryotes > Plants > Eudicots > Pea family)
Derived from the reference map by orthology, which does not show that the pathway is active here.

Reaction sequence 1:
(1) Pectin => Pectate. Pectin + n H2O <=> n Methanol + Pectate (R02362, EC 3.1.1.11). Catalysed by pectinesterase: 109790407, 109790884, 109791202, 109794511, 109794595, 109794838, 109795034, 109795189, 109795190, 109795517, 109797073, 109797276, 109797384, 109797473, 109797502, 109798427, 109799595, 109800891, 109801366, 109801727, 109804454, 109805269, 109806585, 109808796, 109809003, 109809126, 109809520, 109809668, 109809692, 109809704, 109809854, 109809913, 109812148, 109812243, 109812277, 109812278, 109812280, 109812646, 109815543, 109815550, 109815554, 109816122, 109817305, 109817513, 109818024, 109819127, 109819230, 109819232.
(2) Pectate => Digalacturonate. Pectate + H2O <=> Digalacturonate + Pectate (R02360, EC 3.2.1.15). Catalysed by polygalacturonase: 109790457, 109791336, 109791524, 109791823, 109791879, 109792491, 109792549, 109792944, 109792984, 109792986, 109793477, 109797569, 109798951, 109799235, 109802293, 109806266, 109811101, 109813835, 109814655, 109817504, 109819167, 109819315.
(3) Digalacturonate => D-Galacturonate. Digalacturonate + H2O <=> 2 D-Galacturonate (R07413, EC 3.2.1.67). Catalysed by galacturan 1,4-alpha-galacturonidase: 109792061, 109801514, 109809915, 109811950, 109814372, 109814376, 109816273, 109817622.

Reaction sequence 2:
(1) myo-Inositol => D-Glucuronate. myo-Inositol + Oxygen <=> D-Glucuronate + H2O (R01184, EC 1.13.99.1). Catalysed by inositol oxygenase: 109799565, 109799646, 109808903.
(2) D-Glucuronate <=> D-Glucuronate 1-phosphate. ATP + D-Glucuronate <=> ADP + D-Glucuronate 1-phosphate (R01476, EC 2.7.1.43). Catalysed by glucuronokinase: 109817263.
(3) D-Glucuronate 1-phosphate <=> UDP-glucuronate. UTP + D-Glucuronate 1-phosphate <=> Diphosphate + UDP-glucuronate (R01381, EC 2.7.7.64). Catalysed by UDP-sugar pyrophosphorylase: USP (109796895).

Further reactions:
- UDP-glucose <=> UDP-glucuronate. UDP-glucose + H2O + 2 NAD+ <=> UDP-glucuronate + 2 NADH + 2 H+ (R00286, EC 1.1.1.22). Catalysed by UDPglucose 6-dehydrogenase: 109791770, 109802029, 109804088, 109805126, 109809609.
- D-Glucuronate <=> L-Gulonate. L-Gulonate + NADP+ <=> D-Glucuronate + NADPH + H+ (R01481, EC 1.1.1.2). Catalysed by alcohol dehydrogenase (NADP+): 109800086, 109801115, 109801845, 109803996, 109817574, 109817575, 109817577.
- Xylitol <=> D-Xylulose. Xylitol + NAD+ <=> D-Xylulose + NADH + H+ (R01896, EC 1.1.1.14). Catalysed by L-iditol 2-dehydrogenase: 109789245.
- D-Xylulose <=> D-Xylulose 5-phosphate. ATP + D-Xylulose <=> ADP + D-Xylulose 5-phosphate (R01639, EC 2.7.1.17). Catalysed by xylulokinase: XK-2 (109797743).
- D-Glucose 1-phosphate => UDP-glucose. UTP + D-Glucose 1-phosphate <=> Diphosphate + UDP-glucose (R00289, EC 2.7.7.64, 2.7.7.9). Catalysed by UTP--glucose-1-phosphate uridylyltransferase: 109803916, 109810179, 109814160; UDP-sugar pyrophosphorylase: USP.
- D-Xylose <=> D-Xylulose (R01432, EC 5.3.1.5). Catalysed by xylose isomerase: 109808757.
- Pectate => D-Galacturonate. Pectate + H2O <=> D-Galacturonate + Pectate (R01982, EC 3.2.1.15, 3.2.1.67). Catalysed by polygalacturonase: 109790457, 109791336, 109791524, 109791823, 109791879, 109792491, 109792549, 109792944, 109792984, 109792986, 109793477, 109797569, 109798951, 109799235, 109802293, 109806266, 109811101, 109813835, 109814655, 109817504, 109819167, 109819315; galacturan 1,4-alpha-galacturonidase: 109792061, 109801514, 109809915, 109811950, 109814372, 109814376, 109816273, 109817622.
- Pectate => 4-(4-Deoxy-alpha-D-gluc-4-enuronosyl)-D-galacturonate. Pectate <=> 4-(4-Deoxy-alpha-D-gluc-4-enuronosyl)-D-galacturonate + Pectate (R02361, EC 4.2.2.2). Catalysed by pectate lyase: 109788121, 109789597, 109792613, 109792887, 109796195, 109796470, 109796868, 109797422, 109800671, 109801190, 109801445, 109803839, 109804459, 109805489, 109806148, 109808620, 109810074, 109812355, 109812466, 109813056, 109815458, 109818776, 109819253.
- D-Ribulose 5-phosphate <=> D-Xylulose 5-phosphate (R01529, EC 5.1.3.1). Catalysed by ribulose-phosphate 3-epimerase: RPE (109807605), 109817121, 109817122, 109817125.
- D-Ribulose <=> D-Ribulose 5-phosphate. ATP + D-Ribulose <=> ADP + D-Ribulose 5-phosphate (R01526, EC 2.7.1.47). Catalysed by D-ribulokinase: 109807967; D-ribulokinase: XK-1 (109818398).

The pathway described above: Pentose and glucuronate interconversions - Cajanus cajan (pigeon pea)
KEGG pathway ccaj00040
Class: Metabolism > Carbohydrate metabolism

Modules complete in this genome:
- Pectin degradation (M00081)
- UDP-GlcA biosynthesis, myo-inositol => GlcA => UDP-GlcA (M00994)
